Organism: Gordonia asplenii. Proteins placed by automatic annotation (unreviewed entries).

Sub-pathway: 4-amino-2-methyl-5-diphosphomethylpyrimidine from 5-amino-1-(5-phospho-D-ribosyl)imidazole
Step 2 of 3: hydroxymethylpyrimidine kinase (EC 2.7.1.49); phosphooxymethylpyrimidine kinase (EC 2.7.4.7). Genes: thiD (HH308_23245, A0A848KZX8)
  4-amino-5-hydroxymethyl-2-methylpyrimidine + ATP = 4-amino-2-methyl-5-(phosphooxymethyl)pyrimidine + ADP + H(+) [RHEA:23096]
  4-amino-2-methyl-5-(phosphooxymethyl)pyrimidine + ATP = 4-amino-2-methyl-5-(diphosphooxymethyl)pyrimidine + ADP [RHEA:19893]

Sub-pathway: thiamine phosphate from 4-amino-2-methyl-5-diphosphomethylpyrimidine and 4-methyl-5-(2-phosphoethyl)-thiazole
Step 1 of 1: thiamine phosphate synthase (EC 2.5.1.3). Genes: thiE (HH308_23175, A0A848L631)
  2-(2-carboxy-4-methylthiazol-5-yl)ethyl phosphate + 4-amino-2-methyl-5-(diphosphooxymethyl)pyrimidine + 2 H(+) = thiamine phosphate + CO2 + diphosphate [RHEA:47848]
  2-[(2R,5Z)-2-carboxy-4-methylthiazol-5(2H)-ylidene]ethyl phosphate + 4-amino-2-methyl-5-(diphosphooxymethyl)pyrimidine + 2 H(+) = thiamine phosphate + CO2 + diphosphate [RHEA:47844]
  4-methyl-5-(2-phosphooxyethyl)-thiazole + 4-amino-2-methyl-5-(diphosphooxymethyl)pyrimidine + H(+) = thiamine phosphate + diphosphate [RHEA:22328]

Sub-pathway: thiamine diphosphate from thiamine phosphate
Step 1 of 1: thiamine-phosphate kinase (EC 2.7.4.16). Genes: thiL (HH308_08900, A0A848KSU0)
  thiamine phosphate + ATP = thiamine diphosphate + ADP [RHEA:15913]

Not placed at a step:
Member: pyridoxal kinase (EC 2.7.1.35). Genes: thiD (HH308_17580, A0A848KY30)
  pyridoxal + ATP = pyridoxal 5'-phosphate + ADP + H(+) [RHEA:10224]
Member: glycine oxidase (EC 1.4.3.19). Genes: thiO (HH308_23180, A0A848KZJ3)
  glycine + O2 + H2O = glyoxylate + H2O2 + NH4(+) [RHEA:11532]
Member: phosphomethylpyrimidine synthase (EC 4.1.99.17). Genes: thiC (HH308_23250, A0A848L102)
  5-amino-1-(5-phospho-beta-D-ribosyl)imidazole + S-adenosyl-L-methionine = 4-amino-2-methyl-5-(phosphooxymethyl)pyrimidine + CO + 5'-deoxyadenosine + formate + L-methionine + 3 H(+) [RHEA:24840]
Member: thiazole synthase (EC 2.8.1.10). Genes: thiG (HH308_23190, A0A848KZW9)
  [ThiS sulfur-carrier protein]-C-terminal-Gly-aminoethanethioate + 2-iminoacetate + 1-deoxy-D-xylulose 5-phosphate = [ThiS sulfur-carrier protein]-C-terminal Gly-Gly + 2-[(2R,5Z)-2-carboxy-4-methylthiazol-5(2H)-ylidene]ethyl phosphate + 2 H2O + H(+) [RHEA:26297]

Pathway: thiamine diphosphate biosynthesis (cofactor biosynthesis) in Gordonia asplenii.
